# Alanine, aspartate and glutamate metabolism - Corynebacterium wankanglinii
KEGG pathway cwk00250
Organism: Corynebacterium wankanglinii (Prokaryotes > Bacteria > Actinomycetota > Corynebacterium)
Genes are placed on KEGG's reference pathway by orthology. The organism may not use every step.
Class: Metabolism > Amino acid metabolism

Reactions:
Succinate semialdehyde => Succinate. Succinate semialdehyde + NAD+ + H2O <=> Succinate + NADH + H+ (R00713, EC 1.2.1.16). Catalysed by succinate-semialdehyde dehydrogenase / glutarate-semialdehyde dehydrogenase: IA203_08610.
Succinate semialdehyde => Succinate. Succinate semialdehyde + NADP+ + H2O <=> Succinate + NADPH + H+ (R00714, EC 1.2.1.16, 1.2.1.79). Catalysed by succinate-semialdehyde dehydrogenase / glutarate-semialdehyde dehydrogenase: IA203_08610.
L-Glutamate <=> Ammonia + 2-Oxoglutarate. L-Glutamate + NADP+ + H2O <=> 2-Oxoglutarate + Ammonia + NADPH + H+ (R00248, EC 1.4.1.4). Catalysed by glutamate dehydrogenase (NADP+): gdhA (IA203_07935).
L-Glutamate => L-Glutamine. ATP + L-Glutamate + Ammonia <=> ADP + Orthophosphate + L-Glutamine (R00253, EC 6.3.1.2). Catalysed by glutamine synthetase: glnA (IA203_08450), IA203_08510.
L-Glutamine => Ammonia + L-Glutamate. L-Glutamine + H2O <=> L-Glutamate + Ammonia (R00256, EC 6.3.5.5). Catalysed by carbamoyl-phosphate synthase large subunit: carB (IA203_06955); carbamoyl-phosphate synthase small subunit: carA (IA203_06960).
L-Glutamine => Carbamoyl phosphate. 2 ATP + L-Glutamine + HCO3- + H2O <=> 2 ADP + Orthophosphate + L-Glutamate + Carbamoyl phosphate (R00575, EC 6.3.5.5). Catalysed by carbamoyl-phosphate synthase large subunit: carB; carbamoyl-phosphate synthase small subunit: carA.
L-Glutamine => D-Glucosamine 6-phosphate. L-Glutamine + D-Fructose 6-phosphate <=> L-Glutamate + D-Glucosamine 6-phosphate (R00768, EC 2.6.1.16). Catalysed by glutamine---fructose-6-phosphate transaminase (isomerizing): glmS (IA203_02390).
L-Asparagine => L-Aspartate. L-Asparagine + H2O <=> L-Aspartate + Ammonia (R00485, EC 3.5.1.1). Catalysed by L-asparaginase: IA203_08145.
L-Aspartate => Fumarate. L-Aspartate <=> Fumarate + Ammonia (R00490, EC 4.3.1.1). Catalysed by aspartate ammonia-lyase: aspA (IA203_06575).
L-Aspartate <=> L-Asparagine. ATP + L-Aspartate + L-Glutamine + H2O <=> AMP + Diphosphate + L-Asparagine + L-Glutamate (R00578, EC 6.3.5.4). Catalysed by asparagine synthase (glutamine-hydrolysing): asnB (IA203_08360).
L-Aspartate => N-Carbamoyl-L-aspartate. Carbamoyl phosphate + L-Aspartate <=> Orthophosphate + N-Carbamoyl-L-aspartate (R01397, EC 2.1.3.2). Catalysed by aspartate carbamoyltransferase catalytic subunit: IA203_06970.
L-Aspartate => N-(L-Arginino)succinate. ATP + L-Citrulline + L-Aspartate <=> AMP + Diphosphate + N-(L-Arginino)succinate (R01954, EC 6.3.4.5). Catalysed by argininosuccinate synthase: IA203_06170.
N-(L-Arginino)succinate => Fumarate. N-(L-Arginino)succinate <=> Fumarate + L-Arginine (R01086, EC 4.3.2.1). Catalysed by argininosuccinate lyase: argH (IA203_06175).
